Non-phosphorylated Entner-Doudoroff pathway in Roseiflexus RS-1

Genome GCF_000016665.1 (Chloroflexota); 9 of 11 orthologous groups present.

- Gdh, Glucose 1-dehydrogenase (COG1063; EC 1.1.1.47): ROSERS_RS16790 (WP_041333960.1, 323 aa), ROSERS_RS20200 (WP_232282687.1, 324 aa), ROSERS_RS22900 (WP_011959123.1, 345 aa)
  (1) D-glucose + NADP(+) = D-glucono-1,5-lactone + NADPH + H(+). (2) D-glucose + NAD(+) = D-glucono-1,5-lactone + NADH + H(+)
- Gnl, Gluconolactonase (COG3386; EC 3.1.1.17): ROSERS_RS12905 (WP_011957219.1, 287 aa)
  D-glucono-1,5-lactone + H2O = D-gluconate + H(+)
- GntF, Gluconate kinase (COG1070; EC 2.7.1.12): ROSERS_RS13400 (WP_232282604.1, 516 aa), ROSERS_RS14065 (WP_011957448.1, 485 aa), ROSERS_RS14855 (WP_011957598.1, 504 aa), ROSERS_RS18480 (WP_011958283.1, 494 aa), ROSERS_RS23380 (WP_011959219.1, 508 aa)
  D-gluconate + ATP = 6-phospho-D-gluconate + ADP + H(+)
- Gad, Gluconate dehydratase (COG4948; EC 4.2.1.39): ROSERS_RS06990 (WP_011956106.1, 392 aa), ROSERS_RS14495 (WP_011957530.1, 436 aa), ROSERS_RS14715 (WP_011957571.1, 370 aa), ROSERS_RS15330 (WP_011957690.1, 371 aa)
  D-gluconate = 2-dehydro-3-deoxy-D-gluconate + H2O
- CutA, Glyceraldehyde dehydrogenase large chain (COG1529; EC 1.2.99.8): ROSERS_RS01780 (WP_011955130.1, 793 aa), ROSERS_RS05900 (WP_011955902.1, 761 aa), ROSERS_RS12640 (WP_011957168.1, 774 aa)
  D-glyceraldehyde + A + H2O = (R)-glycerate + AH2 + H(+)
- CutB, Glyceraldehyde dehydrogenase medium chain (COG1319; EC 1.2.99.8): ROSERS_RS01785 (WP_011955131.1, 288 aa)
  D-glyceraldehyde + A + H2O = (R)-glycerate + AH2 + H(+)
- CutC, Glyceraldehyde dehydrogenase small chain (COG2080; EC 1.2.99.8): ROSERS_RS01775 (WP_041332745.1, 160 aa)
  D-glyceraldehyde + A + H2O = (R)-glycerate + AH2 + H(+)
- GckA, Glycerate 2-kinase (COG2379; EC 2.7.1.165): ROSERS_RS10330 (WP_011956729.1, 458 aa)
  (R)-glycerate + ATP = (2R)-2-phosphoglycerate + ADP + H(+)
- GarK, Glycerate 2-kinase (COG1929; EC 2.7.1.165): ROSERS_RS21615 (WP_232282864.1, 137 aa), ROSERS_RS24485 (WP_049767556.1, 138 aa)
  (R)-glycerate + ATP = (2R)-2-phosphoglycerate + ADP + H(+)
Not found in this genome: Gld (COG2303), GntK (COG3265)
